Hopanoid biosynthesis in Roseospira marina

Class: Secondary metabolite biosynthesis. Proteins placed by automatic annotation (unreviewed entries).

Other members. Genes: shc (F1188_06520, A0A5M6IE41)
